A KEGG organism pathway
Organism: Desulfovibrio piger (Prokaryotes > Bacteria > Thermodesulfobacteriota > Desulfovibrio)
Projected from a reference pathway through KEGG orthologs, so not all of it need apply to this organism.
Only part of this genome's gene assignments is listed here.

Reactions
* Nitrite => Ammonia. Ammonia + 2 H2O + 6 Ferricytochrome c <=> Nitrite + 6 Ferrocytochrome c + 6 H+ (R05712, EC 1.7.2.2). Catalysed by cytochrome c nitrite reductase small subunit: DESPIGER_1876.
* L-Glutamate <=> Ammonia. L-Glutamate + NADP+ + H2O <=> 2-Oxoglutarate + Ammonia + NADPH + H+ (R00248, EC 1.4.1.4). Catalysed by glutamate dehydrogenase (NADP+): DESPIGER_0507.
* CO2 => HCO3-. HCO3- + H+ <=> CO2 + H2O (R10092, EC 4.2.1.1). Catalysed by carbonic anhydrase: DESPIGER_2124.

This pathway is Nitrogen metabolism - Desulfovibrio piger.
KEGG pathway dpg00910
Class: Metabolism > Energy metabolism
